L-phenylalanine degradation in Xanthomonas campestris pv. campestris str. ATCC 33913

Class: Amino-acid degradation. Proteins placed by automatic annotation (unreviewed entries).

Sub-pathway: acetoacetate and fumarate from L-phenylalanine
Step 1 of 6: phenylalanine 4-monooxygenase (EC 1.14.16.1). Genes: pah (XCC0156, Q8PE27)
  (6R)-L-erythro-5,6,7,8-tetrahydrobiopterin + L-phenylalanine + O2 = (4aS,6R)-4a-hydroxy-L-erythro-5,6,7,8-tetrahydrobiopterin + L-tyrosine [RHEA:20273]
